# Biosynthesis of various plant secondary metabolites - Natronococcus occultus
KEGG pathway nou00999
Organism: Natronococcus occultus (Prokaryotes > Archaea > Methanobacteriota > Natronococcus)
The steps and any description are KEGG's general ones. This genome's genes are matched to them by orthology.
Class: Metabolism > Biosynthesis of other secondary metabolites

Reactions
* L-Methionine => S-Adenosyl-L-methionine. Orthophosphate + Diphosphate + S-Adenosyl-L-methionine <=> ATP + L-Methionine + H2O (R00177, EC 2.5.1.6). Catalysed by S-adenosylmethionine synthetase: Natoc_1565.
* cis-beta-D-Glucosyl-2-hydroxycinnamate => cis-2-Hydroxycinnamate. cis-beta-D-Glucosyl-2-hydroxycinnamate + H2O <=> cis-2-Hydroxycinnamate + D-Glucose (R04998, EC 3.2.1.21). Catalysed by beta-glucosidase: Natoc_1547.
* 3-Dehydroshikimate => 3,5-Dehydroshikimate. 3-Dehydroshikimate + NADP+ <=> 3,5-Dehydroshikimate + NADPH + H+ (R12885, EC 1.1.1.25). Catalysed by shikimate dehydrogenase: Natoc_0692.
